Organism: Biostraticola tofi. Proteins placed by automatic annotation (unreviewed entries).

Sub-pathway: (S)-lactate from pyruvate
Step 1 of 1: L-lactate dehydrogenase (EC 1.1.1.27). Genes: ldh (EDC52_101523, A0A4V2W5K4)
  (S)-lactate + NAD(+) = pyruvate + NADH + H(+) [RHEA:23444]

Pathway: pyruvate fermentation to lactate (fermentation) in Biostraticola tofi.
